Organism: Trichoderma citrinoviride. Proteins placed by automatic annotation (unreviewed entries).

Other members. Genes: BBK36DRAFT_1163391 (A0A2T4AYB0)

Pathway: iron-sulfur cluster biosynthesis (cofactor biosynthesis) in Trichoderma citrinoviride.
